Pathway: Flagellar assembly - Bombilactobacillus bombi
KEGG pathway lbm02040
Organism: Bombilactobacillus bombi (Prokaryotes > Bacteria > Bacilli > Bombilactobacillus)
Genes are placed on KEGG's reference pathway by orthology. The organism may not use every step.
Only part of this genome's gene assignments is listed here.
Class: Cellular Processes > Cell motility

Genes
  rpoN (DS830_06090): RNA polymerase sigma-54 factor [K03092]
